Pathway: Lysine biosynthesis - Kosakonia radicincitans
KEGG pathway krd00300
Organism: Kosakonia radicincitans (Prokaryotes > Bacteria > Enterobacteria > Kosakonia)
Projected from a reference pathway through KEGG orthologs, so not all of it need apply to this organism.
Class: Metabolism > Amino acid metabolism

## Lysine biosynthesis, succinyl-DAP pathway, aspartate => lysine (module M00016, complete in this genome)
1) L-Aspartate => 4-Phospho-L-aspartate. ATP + L-Aspartate <=> ADP + 4-Phospho-L-aspartate (R00480, EC 2.7.2.4). Catalysed by aspartate kinase: A3780_10865, A3780_26135; bifunctional aspartokinase / homoserine dehydrogenase 1: thrA (A3780_02355); bifunctional aspartokinase / homoserine dehydrogenase 2: metL (A3780_25320).
2) 4-Phospho-L-aspartate => L-Aspartate 4-semialdehyde. L-Aspartate 4-semialdehyde + Orthophosphate + NADP+ <=> 4-Phospho-L-aspartate + NADPH + H+ (R02291, EC 1.2.1.11). Catalysed by aspartate-semialdehyde dehydrogenase: A3780_23110.
3) L-Aspartate 4-semialdehyde => (2S,4S)-4-Hydroxy-2,3,4,5-tetrahydrodipicolinate. L-Aspartate 4-semialdehyde + Pyruvate <=> (2S,4S)-4-Hydroxy-2,3,4,5-tetrahydrodipicolinate + H2O (R10147, EC 4.3.3.7). Catalysed by 4-hydroxy-tetrahydrodipicolinate synthase: A3780_03705, A3780_10490, A3780_16905, A3780_24360.
4) (2S,4S)-4-Hydroxy-2,3,4,5-tetrahydrodipicolinate => 2,3,4,5-Tetrahydrodipicolinate. 2,3,4,5-Tetrahydrodipicolinate + NAD+ + H2O <=> (2S,4S)-4-Hydroxy-2,3,4,5-tetrahydrodipicolinate + NADH + H+ (R04198, EC 1.17.1.8). Catalysed by 4-hydroxy-tetrahydrodipicolinate reductase: A3780_02460. Alternatively: 2,3,4,5-Tetrahydrodipicolinate + NADP+ + H2O <=> (2S,4S)-4-Hydroxy-2,3,4,5-tetrahydrodipicolinate + NADPH + H+ (R04199, EC 1.17.1.8). Catalysed by 4-hydroxy-tetrahydrodipicolinate reductase: A3780_02460.
5) 2,3,4,5-Tetrahydrodipicolinate => N-Succinyl-2-L-amino-6-oxoheptanedioate. Succinyl-CoA + 2,3,4,5-Tetrahydrodipicolinate + H2O <=> CoA + N-Succinyl-2-L-amino-6-oxoheptanedioate (R04365, EC 2.3.1.117). Catalysed by 2,3,4,5-tetrahydropyridine-2,6-dicarboxylate N-succinyltransferase: dapD (A3780_03050).
6) N-Succinyl-2-L-amino-6-oxoheptanedioate <=> N-Succinyl-LL-2,6-diaminoheptanedioate. N-Succinyl-LL-2,6-diaminoheptanedioate + 2-Oxoglutarate <=> N-Succinyl-2-L-amino-6-oxoheptanedioate + L-Glutamate (R04475, EC 2.6.1.17). Catalysed by acetylornithine/N-succinyldiaminopimelate aminotransferase: argD (A3780_22860).
7) N-Succinyl-LL-2,6-diaminoheptanedioate => LL-2,6-Diaminoheptanedioate. N-Succinyl-LL-2,6-diaminoheptanedioate + H2O <=> Succinate + LL-2,6-Diaminoheptanedioate (R02734, EC 3.5.1.18). Catalysed by succinyl-diaminopimelate desuccinylase: A3780_16870.
8) LL-2,6-Diaminoheptanedioate <=> meso-2,6-Diaminoheptanedioate (R02735, EC 5.1.1.7). Catalysed by diaminopimelate epimerase: dapF (A3780_25630).
9) meso-2,6-Diaminoheptanedioate => L-Lysine. meso-2,6-Diaminoheptanedioate <=> L-Lysine + CO2 (R00451, EC 4.1.1.20). Catalysed by diaminopimelate decarboxylase: A3780_19520.

## Further reactions
- meso-2,6-Diaminoheptanedioate => UDP-N-acetylmuramoyl-L-alanyl-gamma-D-glutamyl-meso-2,6-diaminopimelate. ATP + UDP-N-acetylmuramoyl-L-alanyl-D-glutamate + meso-2,6-Diaminoheptanedioate <=> ADP + Orthophosphate + UDP-N-acetylmuramoyl-L-alanyl-gamma-D-glutamyl-meso-2,6-diaminopimelate (R02788, EC 6.3.2.13). Catalysed by UDP-N-acetylmuramoyl-L-alanyl-D-glutamate--2,6-diaminopimelate ligase: murE (A3780_02690).
- UDP-N-acetylmuramoyl-L-alanyl-gamma-D-glutamyl-meso-2,6-diaminopimelate => UDP-N-acetylmuramoyl-L-alanyl-D-glutamyl-6-carboxy-L-lysyl-D-alanyl-D-alanine. ATP + UDP-N-acetylmuramoyl-L-alanyl-gamma-D-glutamyl-meso-2,6-diaminopimelate + D-Alanyl-D-alanine <=> ADP + Orthophosphate + UDP-N-acetylmuramoyl-L-alanyl-D-glutamyl-6-carboxy-L-lysyl-D-alanyl-D-alanine (R04617, EC 6.3.2.10). Catalysed by UDP-N-acetylmuramoyl-tripeptide--D-alanyl-D-alanine ligase: murF (A3780_02695).
- L-Homoserine <=> L-Aspartate 4-semialdehyde. L-Homoserine + NAD+ <=> L-Aspartate 4-semialdehyde + NADH + H+ (R01773, EC 1.1.1.3). Catalysed by bifunctional aspartokinase / homoserine dehydrogenase 1: thrA; bifunctional aspartokinase / homoserine dehydrogenase 2: metL.
- L-Homoserine <=> L-Aspartate 4-semialdehyde. L-Homoserine + NADP+ <=> L-Aspartate 4-semialdehyde + NADPH + H+ (R01775, EC 1.1.1.3). Catalysed by bifunctional aspartokinase / homoserine dehydrogenase 1: thrA; bifunctional aspartokinase / homoserine dehydrogenase 2: metL.

## Other genes on the map
- A3780_01555: diaminopimelate decarboxylase [K28705; EC 4.1.1.-]

## Modules complete in this genome
- Lysine biosynthesis, succinyl-DAP pathway, aspartate => lysine (M00016)
